Phosphonate and phosphinate metabolism - Bos indicus (zebu cattle)
KEGG pathway biu00440
Organism: Bos indicus (zebu cattle) (Eukaryotes > Animals > Mammals > Artiodactyla)
Projected from a reference pathway through KEGG orthologs, so not all of it need apply to this organism.
Class: Metabolism > Metabolism of other amino acids

Natural products containing carbon-phosphorous bonds, so-called C-P compounds, are derivatives of phosphonate and phosphinate with substitution of alkyl group for hydrogen of phosphorus-hydrogen bonds. C-P compounds have been found in many organisms, but only protists and bacteria, mostly Actinobacteria, have biosynthetic capacity. A common reaction in the biosynthetic pathway is C-P bond forming reaction from phosphoenolpyruvate (PEP) to phosphonopyruvate (PnPy) catalyzed by PEP phosphomutase. 2-Aminoethylphosphonate (AEP) is the most abundant C-P compound in the natural world. AEP derivatives include phosphonoprotein, phosphonoglycan, and phosphonolipid. Other known C-P compounds are bioactive substances used in medicine (antibiotics) and agriculture (herbicide) such as fosfomycin, FR-33289, rhizocticin, and bialaphos.

Reactions
- 2-Aminoethylphosphonate => CMP-2-aminoethylphosphonate. CTP + 2-Aminoethylphosphonate <=> Diphosphate + CMP-2-aminoethylphosphonate (R04247, EC 2.7.7.14). Catalysed by ethanolamine-phosphate cytidylyltransferase: PCYT2 (109574276).
- CMP-2-aminoethylphosphonate => Diacylglyceryl-2-aminoethylphosphonate. CMP-2-aminoethylphosphonate + 1,2-Diacyl-sn-glycerol <=> CMP + Diacylglyceryl-2-aminoethylphosphonate (R04920, EC 2.7.8.1). Catalysed by ethanolaminephosphotransferase: SELENOI (109566312); choline/ethanolamine phosphotransferase: CEPT1 (109555949).
- N-Trimethyl-2-aminoethylphosphonate => CMP-N-trimethyl-2-aminoethylphosphonate. CTP + N-Trimethyl-2-aminoethylphosphonate <=> Diphosphate + CMP-N-trimethyl-2-aminoethylphosphonate (R02590, EC 2.7.7.15). Catalysed by choline-phosphate cytidylyltransferase: PCYT1B (109555418), PCYT1A (109556194).
- CMP-N-trimethyl-2-aminoethylphosphonate => Diacylglyceryl-N-trimethyl-2-aminoethylphosphonate. CMP-N-trimethyl-2-aminoethylphosphonate + 1,2-Diacyl-sn-glycerol <=> CMP + Diacylglyceryl-N-trimethyl-2-aminoethylphosphonate (R04922, EC 2.7.8.2). Catalysed by diacylglycerol cholinephosphotransferase: CHPT1 (109558502); choline/ethanolamine phosphotransferase: CEPT1.
